Dimethylallyl diphosphate biosynthesis in Bradyrhizobium retamae

Class: Isoprenoid biosynthesis. Proteins placed by automatic annotation (unreviewed entries).

Sub-pathway: dimethylallyl diphosphate from (2E)-4-hydroxy-3-methylbutenyl diphosphate
Step 1 of 1: 4-hydroxy-3-methylbut-2-enyl diphosphate reductase (EC 1.17.7.4). Genes: ispH (CQ13_13265, A0A0R3M6U2), ispH (CQ13_26260, A0A0R3MVX6)
  isopentenyl diphosphate + 2 oxidized [2Fe-2S]-[ferredoxin] + H2O = (2E)-4-hydroxy-3-methylbut-2-enyl diphosphate + 2 reduced [2Fe-2S]-[ferredoxin] + 2 H(+) [RHEA:24488]
  dimethylallyl diphosphate + 2 oxidized [2Fe-2S]-[ferredoxin] + H2O = (2E)-4-hydroxy-3-methylbut-2-enyl diphosphate + 2 reduced [2Fe-2S]-[ferredoxin] + 2 H(+) [RHEA:24825]
